A KEGG organism pathway
Organism: Erwinia pyrifoliae DSM 12163 (Prokaryotes > Bacteria > Enterobacteria > Erwinia)
The steps and any description are KEGG's general ones. This genome's genes are matched to them by orthology.

[Reaction sequence 1]
Step 1: Acetyl-CoA <=> Acetyl phosphate. Acetyl-CoA + Orthophosphate <=> CoA + Acetyl phosphate (R00230, EC 2.3.1.8). Catalysed by phosphate acetyltransferase: pta (EPYR_01329).
Step 2: Acetyl phosphate <=> Acetate. ATP + Acetate <=> ADP + Acetyl phosphate (R00315, EC 2.7.2.1). Catalysed by acetate kinase: ackA (EPYR_01331).

[Further reactions]
* Taurine => 5-L-Glutamyl-taurine. (5-L-Glutamyl)-peptide + Taurine <=> Peptide + 5-L-Glutamyl-taurine (R01687, EC 2.3.2.2). Catalysed by gamma-glutamyltranspeptidase / glutathione hydrolase: ggt (EPYR_03371), ggt (EPYR_03731).
* Taurine => Aminoacetaldehyde + Sulfite. Taurine + 2-Oxoglutarate + Oxygen <=> Sulfite + Aminoacetaldehyde + Succinate + CO2 (R05320, EC 1.14.11.17). Catalysed by taurine dioxygenase: tauD (EPYR_03648).

The pathway described above: Taurine and hypotaurine metabolism - Erwinia pyrifoliae DSM 12163
KEGG pathway epr00430
Class: Metabolism > Metabolism of other amino acids

[Modules complete in this genome]
* Phosphate acetyltransferase-acetate kinase pathway, acetyl-CoA => acetate (M00579)
